Adenosylcobalamin biosynthesis in Nocardia otitidiscaviarum

Class: Cofactor biosynthesis. Proteins placed by automatic annotation (unreviewed entries).

Sub-pathway: cob(II)yrinate a,c-diamide from precorrin-2 (aerobic route)
Step 9 of 10: hydrogenobyrinic acid a,c-diamide synthase (glutamine-hydrolyzing) (EC 6.3.5.9). Genes: cobB_1 (NCTC1934_03774, A0A378YSM5)
  hydrogenobyrinate + 2 L-glutamine + 2 ATP + 2 H2O = hydrogenobyrinate a,c-diamide + 2 L-glutamate + 2 ADP + 2 phosphate + 2 H(+) [RHEA:12544]

Sub-pathway: adenosylcobalamin from cob(II)yrinate a,c-diamide
Step 2 of 7: corrinoid adenosyltransferase (EC 2.5.1.17). Genes: NCTC1934_02983 (A0A378YLR6)
  2 cob(II)yrinate a,c diamide + reduced [electron-transfer flavoprotein] + 2 ATP = 2 adenosylcob(III)yrinate a,c-diamide + 2 triphosphate + oxidized [electron-transfer flavoprotein] + 3 H(+) [RHEA:11528]
  2 cob(II)alamin + reduced [electron-transfer flavoprotein] + 2 ATP = 2 adenosylcob(III)alamin + 2 triphosphate + oxidized [electron-transfer flavoprotein] + 3 H(+) [RHEA:28671]
Step 7 of 7: adenosylcobinamide-GDP ribazoletransferase (EC 2.7.8.26). Genes: cobS (NCTC1934_05259, A0A379JHQ0)
  alpha-ribazole + adenosylcob(III)inamide-GDP = adenosylcob(III)alamin + GMP + H(+) [RHEA:16049]
  alpha-ribazole 5'-phosphate + adenosylcob(III)inamide-GDP = adenosylcob(III)alamin 5'-phosphate + GMP + H(+) [RHEA:23560]

Not placed at a step:
Member: nicotinate-nucleotide--dimethylbenzimidazole phosphoribosyltransferase (EC 2.4.2.21). Genes: cobT (NCTC1934_05258, A0A379JIX4)
  5,6-dimethylbenzimidazole + nicotinate beta-D-ribonucleotide = alpha-ribazole 5'-phosphate + nicotinate + H(+) [RHEA:11196]
Other members. Genes: cobM (NCTC1934_00950, A0A378Y9J2), cobQ (NCTC1934_03764, A0A378YSL4), cobD (NCTC1934_04831, A0A379JG29), cobK (NCTC1934_06096, A0A379JJC0), cobI (NCTC1934_06094, A0A379JJL0), cobL (NCTC1934_06101, A0A379JK35), cobH (NCTC1934_06093, A0A379JK43)
